Organism: Trochodendron aralioides
Source: MapMan bin assignment (PLAZA 5.0)

Genes assigned to this bin (3):
- TAR625G1297
- TAR381G1154
- TAR376G0887

MapMan bin: Protein homeostasis > ubiquitin-proteasome system > ubiquitin-fold protein conjugation > SUMO conjugation (sumoylation) > SUMO activating E1 heterodimer > large component SAE2
Identifier: 19.2.2.2.2.2
Parent bin: Protein homeostasis > ubiquitin-proteasome system > ubiquitin-fold protein conjugation > SUMO conjugation (sumoylation) > SUMO activating E1 heterodimer
